Pyrimidine metabolism in Amycolatopsis halophila YIM 93223
Subsystem of EMBL GEMs Amycolatopsis halophila YIM 93223, a genome-scale metabolic model of Amycolatopsis halophila YIM 93223. It holds 3 reactions and 2 genes.
The model file names no subsystems; reactions are grouped by the subsystem or pathway that their identifiers have in BiGG, VMH, KEGG or MetaCyc, so a group may be only a fragment of its pathway.

1. DCTP deaminase (DCTPD2), EC 3.5.4.13
   CTP + H+ + H2O -> Ammonium + UTP  (cytosol)
   Genes: WP_034275627.1

2. ITP:cytidine 5'-phosphotransferase (ITCY), EC 2.7.1.48
   Cytidine + ITP -> CMP + H+ + IDP  (cytosol)
   Genes: WP_034266738.1

3. Uridine kinase (ITP:Uridine) (URIK3), EC 2.7.1.48
   ITP + Uridine -> H+ + IDP + UMP  (cytosol)
   Genes: WP_034266738.1